Pathway: D-Amino acid metabolism - Allobaculum mucilyticum
KEGG pathway amuo00470
Organism: Allobaculum mucilyticum (Prokaryotes > Bacteria > other Bacillota > Allobaculum)
The steps and any description are KEGG's general ones. This genome's genes are matched to them by orthology.
Class: Metabolism > Metabolism of other amino acids

## Reactions
* L-Alanine <=> D-Alanine (R00401, EC 5.1.1.1). Catalysed by alanine racemase: alr (KWG62_07610).
* D-Glutamate => UDP-N-acetylmuramoyl-L-alanyl-D-glutamate. ATP + UDP-N-acetylmuramoyl-L-alanine + D-Glutamate <=> ADP + Orthophosphate + UDP-N-acetylmuramoyl-L-alanyl-D-glutamate (R02783, EC 6.3.2.9). Catalysed by UDP-N-acetylmuramoylalanine--D-glutamate ligase: murD (KWG62_12950).
* L-Glutamate <=> D-Glutamate (R00260, EC 5.1.1.3). Catalysed by glutamate racemase: murI (KWG62_01725).
* LL-2,6-Diaminoheptanedioate <=> meso-2,6-Diaminoheptanedioate (R02735, EC 5.1.1.7). Catalysed by diaminopimelate epimerase: dapF (KWG62_04945).
* meso-2,6-Diaminoheptanedioate => L-Lysine. meso-2,6-Diaminoheptanedioate <=> L-Lysine + CO2 (R00451, EC 4.1.1.20). Catalysed by diaminopimelate decarboxylase: lysA (KWG62_04940).
